Menaquinone biosynthesis in Caulobacter zeae

Class: Quinol/quinone metabolism. Proteins placed by automatic annotation (unreviewed entries).

Sub-pathway: menaquinol from 1,4-dihydroxy-2-naphthoate
Step 2 of 2: demethylmenaquinone methyltransferase (EC 2.1.1.163); 2-methoxy-6-polyprenyl-1,4-benzoquinol methylase (EC 2.1.1.201). Genes: ubiE (SGCZBJ_24005, A0A2N5CY40)
  a 2-demethylmenaquinol + S-adenosyl-L-methionine = a menaquinol + S-adenosyl-L-homocysteine + H(+) [RHEA:42640]
  a 2-methoxy-6-(all-trans-polyprenyl)benzene-1,4-diol + S-adenosyl-L-methionine = a 5-methoxy-2-methyl-3-(all-trans-polyprenyl)benzene-1,4-diol + S-adenosyl-L-homocysteine + H(+) [RHEA:28286]
